OLIG3: predicted functional interactions
Reactome functional interaction network. Organism: Homo sapiens.

OLIG3 has a predicted functional interaction (classifier score) with ARID5A (0.92), ATN1 (0.91), FERD3L (0.89), HMG20A (0.91), TCF12 (0.91).